L-threonine degradation via oxydo-reductase pathway in Salmonella enterica subsp. arizonae

Class: Amino-acid degradation. Proteins placed by automatic annotation (unreviewed entries).

Sub-pathway: glycine from L-threonine
Step 2 of 2: glycine C-acetyltransferase (EC 2.3.1.29). Genes: kbl (NCTC7307_00133, A0A2X4VXU1)
  glycine + acetyl-CoA = (2S)-2-amino-3-oxobutanoate + CoA [RHEA:20736]
